# Lysine degradation - Renibacterium salmoninarum
KEGG pathway rsa00310
Organism: Renibacterium salmoninarum (Prokaryotes > Bacteria > Actinomycetota > Renibacterium)
Derived from the reference map by orthology, which does not show that the pathway is active here.
Class: Metabolism > Amino acid metabolism

[Reactions]
- 5-Aminopentanoate <=> 5-Oxopentanoate. 5-Aminopentanoate + 2-Oxoglutarate <=> 5-Oxopentanoate + L-Glutamate (R02274, EC 2.6.1.48). Catalysed by 4-aminobutyrate aminotransferase / (S)-3-amino-2-methylpropionate transaminase / 5-aminovalerate transaminase: RSal33209_2604.
- 5-Oxopentanoate <=> Glutarate. 5-Oxopentanoate + NAD+ + H2O <=> Glutarate + NADH + H+ (R02401, EC 1.2.1.20). Catalysed by succinate-semialdehyde dehydrogenase / glutarate-semialdehyde dehydrogenase: RSal33209_3001.
- Glutaryl-CoA => Crotonoyl-CoA. Glutaryl-CoA + Electron-transferring flavoprotein <=> Crotonoyl-CoA + Reduced electron-transferring flavoprotein + CO2 (R02488, EC 1.3.8.6). Catalysed by glutaryl-CoA dehydrogenase: RSal33209_1844, RSal33209_0176, RSal33209_0084, RSal33209_0902, RSal33209_2129, RSal33209_0525.
- Crotonoyl-CoA => (S)-3-Hydroxybutanoyl-CoA. (S)-3-Hydroxybutanoyl-CoA <=> Crotonoyl-CoA + H2O (R03026, EC 4.2.1.17). Catalysed by enoyl-CoA hydratase: RSal33209_1848; 3-hydroxyacyl-CoA dehydrogenase / enoyl-CoA hydratase / 3-hydroxybutyryl-CoA epimerase: RSal33209_3440.
- (S)-3-Hydroxybutanoyl-CoA <=> Acetoacetyl-CoA. (S)-3-Hydroxybutanoyl-CoA + NAD+ <=> Acetoacetyl-CoA + NADH + H+ (R01975, EC 1.1.1.35). Catalysed by 3-hydroxyacyl-CoA dehydrogenase: RSal33209_1555; 3-hydroxyacyl-CoA dehydrogenase / enoyl-CoA hydratase / 3-hydroxybutyryl-CoA epimerase: RSal33209_3440.
- Acetoacetyl-CoA => Acetyl-CoA. 2 Acetyl-CoA <=> CoA + Acetoacetyl-CoA (R00238, EC 2.3.1.9). Catalysed by acetyl-CoA C-acetyltransferase: RSal33209_3441, RSal33209_2109, RSal33209_2196, RSal33209_2072.
- Enzyme N6-(dihydrolipoyl)lysine => Enzyme N6-(lipoyl)lysine. Enzyme N6-(dihydrolipoyl)lysine + NAD+ <=> Enzyme N6-(lipoyl)lysine + NADH + H+ (R07618, EC 1.8.1.4). Catalysed by dihydrolipoyl dehydrogenase: RSal33209_2431.
- 4-Trimethylammoniobutanal => 4-Trimethylammoniobutanoate. 4-Trimethylammoniobutanal + NAD+ + H2O <=> 4-Trimethylammoniobutanoate + NADH + H+ (R03283, EC 1.2.1.3). Catalysed by aldehyde dehydrogenase (NAD+): RSal33209_3450.
